Coenzyme F0 biosynthesis in Gloeothece verrucosa PCC 7822

Class: Cofactor biosynthesis. Proteins placed by automatic annotation (unreviewed entries).

Member: 5-amino-6-(D-ribitylamino)uracil--L-tyrosine 4-hydroxyphenyl transferase (EC 2.5.1.147). Genes: cofH (Cyan7822_2858, E0U6Q8)
  5-amino-6-(D-ribitylamino)uracil + L-tyrosine + S-adenosyl-L-methionine = 5-amino-5-(4-hydroxybenzyl)-6-(D-ribitylimino)-5,6-dihydrouracil + 2-iminoacetate + 5'-deoxyadenosine + L-methionine + H(+) [RHEA:55200]
Member: 7,8-didemethyl-8-hydroxy-5-deazariboflavin synthase (EC 4.3.1.32). Genes: cofG (Cyan7822_3246, E0UBY2)
  5-amino-5-(4-hydroxybenzyl)-6-(D-ribitylimino)-5,6-dihydrouracil + S-adenosyl-L-methionine = 7,8-didemethyl-8-hydroxy-5-deazariboflavin + 5'-deoxyadenosine + L-methionine + NH4(+) + H(+) [RHEA:55204]
